A KEGG organism pathway
Organism: Bifidobacterium aquikefiricola (Prokaryotes > Bacteria > Actinomycetota > Bifidobacterium)
Derived from the reference map by orthology, which does not show that the pathway is active here.
Only part of this genome's gene assignments is listed here.

[Genes]
  mvk (QN215_01850): mevalonate kinase [K00869; EC 2.7.1.36]
  QN215_05495: AMP-dependent synthetase/ligase [K01897; EC 6.2.1.3]
  QN215_05520: AMP-dependent synthetase/ligase [K01897; EC 6.2.1.3]
  nudC (QN215_02615): NAD+ diphosphatase [K03426; EC 3.6.1.22]

Name of this pathway: Peroxisome - Bifidobacterium aquikefiricola
KEGG pathway baqk04146
Class: Cellular Processes > Transport and catabolism
